# DNA damage response > nucleotide excision repair (NER) > transcription-coupled nucleotide excision repair (TC-NER) > deubiquitinase (UBP12-13)

Organism: Cenchrus purpureus
Source: MapMan bin assignment (PLAZA 5.0)

Genes assigned to this bin (6):
- GWHGAORA010154
- GWHGAORA044972
- GWHGAORA013667
- GWHGAORA031438
- GWHGAORA001425
- GWHGAORA046759

Identifier: 14.6.2.3
Parent bin: DNA damage response > nucleotide excision repair (NER) > transcription-coupled nucleotide excision repair (TC-NER)
